Organism: Schrenkiella parvula
Source: MapMan bin assignment (PLAZA 5.0)

Genes assigned to this bin (1):
- Sp7g22680

MapMan bin: Protein homeostasis > autophagy > phagophore expansion > ATG8-binding cargo receptor activities > cargo receptor protein (NBR1)
Identifier: 19.3.3.1.2
Parent bin: Protein homeostasis > autophagy > phagophore expansion > ATG8-binding cargo receptor activities
